One subsystem of G._dulcis_SBML_model (Drrachelmoore/Gloeocapsopsis_dulcis-GEM), a genome-scale metabolic model of Gloeocapsopsis dulcis: 21 reactions.
The model file names no subsystems; reactions are grouped by the subsystem or pathway that their identifiers have in BiGG, VMH, KEGG or MetaCyc, so a group may be only a fragment of its pathway.

1. Sarcosine:oxygen oxidoreductase (demethylating), EC 1.5.3.1
   H2O + O2 + Sarcosine → H2O2 + Glycine + Formaldehyde  (cytosol)

2. glycine:lipoylprotein oxidoreductase (decarboxylating and acceptor-aminomethylating), EC 1.4.4.2
   Glycine + H+ + Lipoylprotein → CO2 + S-Aminomethyldihydrolipoylprotein  (cytosol)

3. S-aminomethyldihydrolipoylprotein:(6S)-tetrahydrofolate aminomethyltransferase (ammonia-forming), EC 2.1.2.10
   Tetrahydrofolate + S-Aminomethyldihydrolipoylprotein → NH3 + 5-10-Methylenetetrahydrofolate + Dihydrolipolprotein  (cytosol)

4. 5,10-Methylenetetrahydrofolate:glycine hydroxymethyltransferase, EC 2.1.2.1
   H2O + Glycine + 5-10-Methylenetetrahydrofolate ⇌ L-Serine + Tetrahydrofolate  (cytosol)

5. L-serine hydro-lyase (adding homocysteine; L-cystathionine-forming), EC 4.2.1.22
   L-Serine + Homocysteine ⇌ H2O + (2R)-2-azaniumyl-4-{[(2R)-2-azaniumyl-2-carboxylatoethyl]sulfanyl}butanoate  (cytosol)

6. L-serine hydro-lyase [adding 1-C-(indol-3-yl)glycerol 3-phosphate; L-tryptophan and glyceraldehyde-3-phosphate-forming], EC 4.2.1.20
   L-Serine + Indoleglycerol phosphate → H2O + L-Tryptophan + Glyceraldehyde3-phosphate  (cytosol)

7. L-serine ammonia-lyase, EC 4.3.1.17, 4.3.1.19
   L-Serine → NH3 + Pyruvate  (cytosol)

8. L-Serine:pyruvate aminotransferase, EC 2.6.1.51
   Pyruvate + L-Serine ⇌ L-Alanine + Hydroxypyruvate  (cytosol)

9. dihydrolipoylprotein:NAD+ oxidoreductase, EC 1.8.1.4
   NAD + Dihydrolipolprotein ⇌ NADH + H+ + Lipoylprotein  (cytosol)

10. Acetyl-CoA:glycine C-acetyltransferase, EC 2.3.1.29
   Acetyl-CoA + Glycine → CoA + L-2-Amino-acetoacetate  (cytosol)

11. glycine:oxygen oxidoreductase (deaminating), EC 1.4.3.19, 1.4.3.2, 1.4.3.3
   H2O + O2 + Glycine → NH3 + H2O2 + Glyoxalate  (cytosol)

12. L-Homoserine:NAD+ oxidoreductase, EC 1.1.1.3
   NAD + L-Homoserine ⇌ NADH + H+ + L-Aspartate4-semialdehyde  (cytosol)

13. L-Homoserine:NADP+ oxidoreductase, EC 1.1.1.3
   NADP + L-Homoserine ⇌ NADPH + H+ + L-Aspartate4-semialdehyde  (cytosol)

14. choline dehydrogenase, EC 1.1.1.1
   NAD + Choline ⇌ NADH + H+ + Betaine aldehyde  (cytosol)

15. ATP:L-aspartate 4-phosphotransferase, EC 2.7.2.4
   ATP + L-Aspartate ⇌ ADP + 4-Phospho-L-aspartate  (cytosol)

16. L-Aspartate-4-semialdehyde:NADP+ oxidoreductase (phosphorylating), EC 1.2.1.11
   NADPH + H+ + 4-Phospho-L-aspartate → NADP + Phosphate + L-Aspartate4-semialdehyde  (cytosol)

17. ATP:L-homoserine O-phosphotransferase, EC 2.7.1.39
   ATP + L-Homoserine → ADP + H+ + O-Phospho-L-homoserine  (cytosol)

18. O-phospho-L-homoserine phosphate-lyase (adding water;L-threonine-forming), EC 4.2.3.1, 4.2.99.2
   H2O + O-Phospho-L-homoserine → Phosphate + L-Threonine  (cytosol)

19. L-threonine ammonia-lyase (2-oxobutanoate-forming), EC 4.3.1.19
   L-Threonine → NH3 + 2-Oxobutyrate  (cytosol)

20. Aminoacetone:oxygen oxidoreductase(deaminating)(flavin-containing), EC 1.4.3.21, 1.4.3.4
   H2O + O2 + Aminoacetone → NH3 + H2O2 + 2-Oxopropanal  (cytosol)

21. 3-Phospho-D-glycerate:NAD+ 2-oxidoreductase, EC 1.1.1.95
   NAD + 3-Phosphoglycerate ⇌ NADH + H+ + 3-Phosphonooxypyruvate  (cytosol)

Subsystem: Glycine, serine and threonine metabolism